Glyoxylate and dicarboxylate metabolism - Stenotrophomonas maltophilia K279a
KEGG pathway sml00630
Organism: Stenotrophomonas maltophilia K279a (Prokaryotes > Bacteria > other Gammaproteobacteria > Stenotrophomonas)
Projected from a reference pathway through KEGG orthologs, so not all of it need apply to this organism.
Class: Metabolism > Carbohydrate metabolism

[Glyoxylate cycle (module M00012, complete in this genome)]
1. Acetyl-CoA + Oxaloacetate <=> Citrate. Citrate + CoA <=> Acetyl-CoA + H2O + Oxaloacetate (R00351, EC 2.3.3.1, 2.3.3.5). Catalysed by citrate synthase: gltA (Smlt3835); 2-methylcitrate synthase: prpC (Smlt3609).
2. Citrate <=> cis-Aconitate. Citrate <=> cis-Aconitate + H2O (R01325, EC 4.2.1.3). Catalysed by aconitate hydratase: acn (Smlt2241); aconitate hydratase 2 / 2-methylisocitrate dehydratase: acnB (Smlt2245).
3. cis-Aconitate <=> Isocitrate. Isocitrate <=> cis-Aconitate + H2O (R01900, EC 4.2.1.3). Catalysed by aconitate hydratase: acn; aconitate hydratase 2 / 2-methylisocitrate dehydratase: acnB.
4. Isocitrate => Glyoxylate. Isocitrate <=> Succinate + Glyoxylate (R00479, EC 4.1.3.1). Catalysed by isocitrate/methylisocitrate lyase: aceA (Smlt0232).
5. Acetyl-CoA + Glyoxylate <=> (S)-Malate. (S)-Malate + CoA <=> Acetyl-CoA + H2O + Glyoxylate (R00472, EC 2.3.3.9). Catalysed by malate synthase: mls (Smlt0231).
6. (S)-Malate <=> Oxaloacetate. (S)-Malate + NAD+ <=> Oxaloacetate + NADH + H+ (R00342, EC 1.1.1.37). Catalysed by malate dehydrogenase: mdh (Smlt0944).

[Further reactions]
  Acetyl-CoA => Acetoacetyl-CoA. 2 Acetyl-CoA <=> CoA + Acetoacetyl-CoA (R00238, EC 2.3.1.9). Catalysed by acetyl-CoA C-acetyltransferase: fadI (Smlt0164), Smlt3525.
  Acetoacetyl-CoA => (R)-3-Hydroxybutanoyl-CoA. (R)-3-Hydroxybutanoyl-CoA + NADP+ <=> Acetoacetyl-CoA + NADPH + H+ (R01977, EC 1.1.1.36). Catalysed by acetoacetyl-CoA reductase: phbB (Smlt3325), phbB (Smlt3952).
  2-Phosphoglycolate => Glycolate. 2-Phosphoglycolate + H2O <=> Glycolate + Orthophosphate (R01334, EC 3.1.3.18). Catalysed by phosphoglycolate phosphatase: gph (Smlt0584), Smlt3799.
  Hydrogen peroxide => Oxygen. 2 Hydrogen peroxide <=> Oxygen + 2 H2O (R00009, EC 1.11.1.6). Catalysed by catalase: katA (Smlt0372), katA (Smlt1385), katE (Smlt3583).
  Glycine => L-Serine. 5,10-Methylenetetrahydrofolate + Glycine + H2O <=> Tetrahydrofolate + L-Serine (R00945, EC 2.1.2.1). Catalysed by glycine hydroxymethyltransferase: glyA (Smlt0718).
  Hydroxypyruvate => D-Glycerate. D-Glycerate + NAD+ <=> Hydroxypyruvate + NADH + H+ (R01388, EC 1.1.1.81). Catalysed by glyoxylate/hydroxypyruvate/2-ketogluconate reductase: Smlt3428.
  Hydroxypyruvate => D-Glycerate. D-Glycerate + NADP+ <=> Hydroxypyruvate + NADPH + H+ (R01392, EC 1.1.1.79, 1.1.1.81). Catalysed by glyoxylate/hydroxypyruvate/2-ketogluconate reductase: Smlt3428.
  D-Glycerate => 3-Phospho-D-glycerate. ATP + D-Glycerate <=> ADP + 3-Phospho-D-glycerate (R01514, EC 2.7.1.31). Catalysed by D-glycerate 3-kinase: Smlt3617.
  Glycine => Ammonia. Glycine + Tetrahydrofolate + NAD+ <=> 5,10-Methylenetetrahydrofolate + Ammonia + CO2 + NADH + H+ (R01221, EC 1.4.1.27). Catalysed by glycine cleavage system P protein (glycine dehydrogenase): gcvP (Smlt3579); dihydrolipoyl dehydrogenase: odhL (Smlt3199), lpdA (Smlt4120); glycine cleavage system T protein (aminomethyltransferase): gcvT (Smlt3658); glycine cleavage system H protein: gcvH (Smlt3657).
  Formate <=> CO2. Formate + NAD+ <=> H+ + CO2 + NADH (R00519, EC 1.17.1.9). Catalysed by formate dehydrogenase major subunit: fdnG (Smlt3843); formate dehydrogenase iron-sulfur subunit: fdnH (Smlt3845); formate dehydrogenase subunit gamma: fdnI (Smlt3846).
  Glycolate <=> Glyoxylate. Glycolate + NADP+ <=> Glyoxylate + NADPH + H+ (R00465, EC 1.1.1.79). Catalysed by glyoxylate/hydroxypyruvate/2-ketogluconate reductase: Smlt3428.
  L-Glutamate => L-Glutamine. ATP + L-Glutamate + Ammonia <=> ADP + Orthophosphate + L-Glutamine (R00253, EC 6.3.1.2). Catalysed by glutamine synthetase: glnA (Smlt0151), Smlt1580.
  Hydroxypyruvate <=> 2-Hydroxy-3-oxopropanoate (R01394, EC 5.3.1.22). Catalysed by hydroxypyruvate isomerase: Smlt1188.
  Acetate => Acetyl-CoA. ATP + Acetate + CoA <=> AMP + Diphosphate + Acetyl-CoA (R00235, EC 6.2.1.1). Catalysed by acetyl-CoA synthetase: acsA (Smlt4623).
  4-Hydroxy-2-oxoglutarate <=> Pyruvate + Glyoxylate (R00470, EC 4.1.3.42). Catalysed by 2-dehydro-3-deoxyphosphogluconate aldolase / (4S)-4-hydroxy-2-oxoglutarate aldolase: Smlt0073, kgdA (Smlt1789).
  N-Formylderivatives => Formate. N-Formyl-L-glutamate + H2O <=> Formate + L-Glutamate (R00525, EC 3.5.1.68). Catalysed by N-formylglutamate deformylase: Smlt3109.
  N-Formylderivatives => Formate. 10-Formyltetrahydrofolate + H2O <=> Formate + Tetrahydrofolate (R00944, EC 3.5.1.10). Catalysed by formyltetrahydrofolate deformylase: Smlt0255.

[Compounds on the reference map, across all species]
Oxygen; CO2; Ammonia; Pyruvate; Acetyl-CoA; L-Glutamate; 2-Oxoglutarate; Hydrogen peroxide; Acetate; Oxaloacetate; Glycine; Succinate; Glyoxylate; L-Aspartate; Formate; L-Glutamine; L-Serine; Succinyl-CoA; Propanoyl-CoA; Glycerone phosphate; Butanoyl-CoA; (S)-Malate; Citrate; Glycolate; Hydroxypyruvate; 3-Phospho-D-glycerate; Oxalate; D-Glycerate; Glycolaldehyde; Isocitrate; Oxalyl-CoA; Acetoacetyl-CoA; cis-Aconitate; meso-Tartaric acid; 2-Phospho-D-glycerate; (S)-Methylmalonyl-CoA; Formyl-CoA; Crotonoyl-CoA; Pentanoyl-CoA; (R,R)-Tartaric acid; Dihydroxyfumarate; 2-Phosphoglycolate; 4-Hydroxy-2-oxoglutarate; 2-Hydroxy-3-oxopropanoate; D-Ribulose 1,5-bisphosphate; (R)-Methylmalonyl-CoA; Ethylene glycol; Mesaconate; 3-Ethylmalate; 3-Oxalomalate; 3-Propylmalate; Formyl phosphate; 2-Hydroxy-3-oxoadipate; 2-Hydroxy-3-oxosuccinate; trans-2,3-Epoxysuccinate; (R)-3-Hydroxybutanoyl-CoA; L-threo-3-Methylaspartate; L-Malyl-CoA; Iminoaspartate; L-erythro-3-Methylmalyl-CoA; 2-Methylfumaryl-CoA; N-Formylderivatives; (2S)-Ethylmalonyl-CoA; (2S)-Methylsuccinyl-CoA; D-erythro-3-Hydroxyaspartate; (2R)-Ethylmalonyl-CoA; D-Ribulose 1-phosphate

[Modules complete in this genome]
  Glyoxylate cycle (M00012)
  Glycine cleavage system (M00621)

[Related pathways]
  Glycolysis / Gluconeogenesis; Citrate cycle (TCA cycle); Pentose phosphate pathway; Ascorbate and aldarate metabolism; Fatty acid degradation; Purine metabolism; Alanine, aspartate and glutamate metabolism; Glycine, serine and threonine metabolism; Cysteine and methionine metabolism; Pyruvate metabolism; Carbon fixation by Calvin cycle; Vitamin B6 metabolism; Nitrogen metabolism
